Organism: Demequina lutea. Proteins placed by automatic annotation (unreviewed entries).

Member: pyridoxal 5'-phosphate synthase (glutamine hydrolyzing) (EC 4.3.3.6). Genes: pdxS (BKA03_001446, A0A7Z0CK02)
  aldehydo-D-ribose 5-phosphate + D-glyceraldehyde 3-phosphate + L-glutamine = pyridoxal 5'-phosphate + L-glutamate + phosphate + 3 H2O + H(+) [RHEA:31507]
Member: pyridoxal 5'-phosphate synthase (glutamine hydrolyzing) (EC 4.3.3.6); glutaminase (EC 3.5.1.2). Genes: pdxT (BKA03_001448, A0A7Y9Z9N7)
  aldehydo-D-ribose 5-phosphate + D-glyceraldehyde 3-phosphate + L-glutamine = pyridoxal 5'-phosphate + L-glutamate + phosphate + 3 H2O + H(+) [RHEA:31507]
  L-glutamine + H2O = L-glutamate + NH4(+) [RHEA:15889]

Pathway: pyridoxal 5'-phosphate biosynthesis (cofactor biosynthesis) in Demequina lutea.
